AGORA2 Klebsiella pneumoniae ERR2221116: Transport, periplasmatic (part 1 of 2)
Organism: Klebsiella pneumoniae ERR2221116
444 reactions.
Reactions are grouped by the subsystem they have in other AGORA2 strains.

- (S)-propane-1,2-diol [extracellular] <-> (S)-propane-1,2-diol [periplasm]. (S)-propane-1,2-diol diffusion extracellular to periplasm, no gene assigned.
- (S)-propane-1,2-diol [periplasm] <-> (S)-propane-1,2-diol [cytoplasm]. S-Propane-1,2-diol facilitated transport, periplasmatic, no gene assigned.
- Propane-1,3-diol [extracellular] <-> Propane-1,3-diol [periplasm]. Propane-1,3-diol diffusion extracellular to periplasm, no gene assigned.
- Propane-1,3-diol [periplasm] <-> Propane-1,3-diol [cytoplasm]. 1,3-propanediol transporter via diffusion, periplasmatic, no gene assigned.
- 1,5-Diaminopentane [extracellular] <-> 1,5-Diaminopentane [periplasm]. 1,5-Diaminopentane diffusion extracellular to periplasm, no gene assigned.
- 1,5-Diaminopentane [cytoplasm] + H+ [periplasm] + L-lysine [periplasm] <-> 1,5-Diaminopentane [periplasm] + H+ [cytoplasm] + L-lysine [cytoplasm]. Lysine/Cadaverine antiporter, periplasmatic, no gene assigned.
- H+ [periplasm] + L-lysine [periplasm] <-> H+ [cytoplasm] + L-lysine [cytoplasm]. L-lysine reversible transport via proton symport, periplasmatic, no gene assigned.
- H+ [periplasm] + L-lysine [cytoplasm] -> H+ [cytoplasm] + L-lysine [periplasm]. L-lysine transport out via proton antiport (cytoplasm to extracellular), periplasmatic, no gene assigned.
- L-lysine [extracellular] <-> L-lysine [periplasm]. L-lysine diffusion extracellular to periplasm, no gene assigned.
- ATP [cytoplasm] + H2O [cytoplasm] + L-lysine [periplasm] -> ADP [cytoplasm] + H+ [cytoplasm] + L-lysine [cytoplasm] + phosphate [cytoplasm]. L-lysine transport via ABC system, periplasmatic (EC 3.6.3.21), no gene assigned.
- 1,5-Diaminopentane [cytoplasm] -> 1,5-Diaminopentane [periplasm]. 1,5-Diaminopentane (cadaverine) export, periplasmatic, no gene assigned.
- meso-2,6-Diaminoheptanedioate [extracellular] <-> meso-2,6-Diaminoheptanedioate [periplasm]. meso-2,6-Diaminoheptanedioate diffusion extracellular to periplasm, no gene assigned.
- meso-2,6-Diaminoheptanedioate [periplasm] + H+ [periplasm] <-> meso-2,6-Diaminoheptanedioate [cytoplasm] + H+ [cytoplasm]. meso-2,6-Diaminoheptanedioate transport via proton symport, reversible, periplasmatic, no gene assigned.
- 2-Dehydro-3-deoxy-D-gluconate [extracellular] <-> 2-Dehydro-3-deoxy-D-gluconate [periplasm]. 2-Dehydro-3-deoxy-D-gluconate diffusion extracellular to periplasm, no gene assigned.
- 2-Dehydro-3-deoxy-D-gluconate [periplasm] + H+ [periplasm] <-> 2-Dehydro-3-deoxy-D-gluconate [cytoplasm] + H+ [cytoplasm]. 2-dehydro-3-deoxy-D-gluconate transport via proton symport, reversible, periplasmatic, no gene assigned.
- 2-Hydroxyphenylacetate [extracellular] <-> 2-Hydroxyphenylacetate [periplasm]. 2-Hydroxyphenylacetate diffusion extracellular to periplasm, no gene assigned.
- 2-Hydroxyphenylacetate [periplasm] + H+ [periplasm] <-> 2-Hydroxyphenylacetate [cytoplasm] + H+ [cytoplasm]. 2-Hydroxyphenylacetate transport in via proton symport reversible, periplasmatic, no gene assigned.
- (3,4-dihydroxyphenyl)acetate [extracellular] <-> (3,4-dihydroxyphenyl)acetate [periplasm]. (3,4-dihydroxyphenyl)acetate diffusion extracellular to periplasm, no gene assigned.
- (3,4-dihydroxyphenyl)acetate [periplasm] + H+ [periplasm] <-> (3,4-dihydroxyphenyl)acetate [cytoplasm] + H+ [cytoplasm]. (3,4-dihydroxyphenyl)acetate transport in via proton symport reversible, periplasmatic, no gene assigned.
- 3-Hydroxyphenylacetate [extracellular] <-> 3-Hydroxyphenylacetate [periplasm]. 3-Hydroxyphenylacetate diffusion extracellular to periplasm, no gene assigned.
- 3-Hydroxyphenylacetate [periplasm] + H+ [periplasm] <-> 3-Hydroxyphenylacetate [cytoplasm] + H+ [cytoplasm]. 3-Hydroxyphenylacetate transport in via proton symport reversible, periplasmatic, no gene assigned.
- 4-Aminobutanoate [extracellular] <-> 4-Aminobutanoate [periplasm]. 4-Aminobutanoate diffusion extracellular to periplasm, no gene assigned.
- 4-Aminobutanoate [periplasm] + H+ [periplasm] <-> 4-Aminobutanoate [cytoplasm] + H+ [cytoplasm]. Transport of 4-Aminobutyrate  via Proton Symport, Reversible, periplasmatic, no gene assigned.
- (4-hydroxyphenyl)acetaldehyde [extracellular] <-> (4-hydroxyphenyl)acetaldehyde [periplasm]. (4-hydroxyphenyl)acetaldehyde diffusion extracellular to periplasm, no gene assigned.
- (4-hydroxyphenyl)acetaldehyde [periplasm] + H+ [periplasm] <-> (4-hydroxyphenyl)acetaldehyde [cytoplasm] + H+ [cytoplasm]. (4-hydroxyphenyl)acetaldehyde transport in via proton symport reversible, periplasmatic, no gene assigned.
- L-arabinitol [extracellular] <-> L-arabinitol [periplasm]. L-arabinitol diffusion extracellular to periplasm, no gene assigned.
- L-arabinitol [periplasm] + H+ [periplasm] <-> L-arabinitol [cytoplasm] + H+ [cytoplasm]. L-Arabitol Transport in via Proton Symporter, periplasmatic, no gene assigned.
- Acetaldehyde [extracellular] <-> Acetaldehyde [periplasm]. acetaldehyde diffusion extracellular to periplasm, no gene assigned.
- Acetaldehyde [periplasm] <-> Acetaldehyde [cytoplasm]. Acetaldehyde Reversible Transport, periplasmatic, no gene assigned.
- N-acetyl-D-glucosamine [extracellular] <-> N-acetyl-D-glucosamine [periplasm]. N-acetyl-D-glucosamine diffusion extracellular to periplasm, no gene assigned.
- N-acetyl-D-glucosamine [periplasm] + Phosphoenolpyruvate [cytoplasm] -> N-acetyl-D-glucosamine 6-phosphate(2-) [cytoplasm] + Pyruvate [cytoplasm]. N-Acetyl-D-glucosamine transport via PEP:Pyr PTS, periplasmatic, no gene assigned.
- (R)-Acetoin [extracellular] <-> (R)-Acetoin [periplasm]. (R)-Acetoin diffusion extracellular to periplasm, no gene assigned.
- (R)-Acetoin [periplasm] <-> (R)-Acetoin [cytoplasm]. R acetoin diffusion, periplasmatic, no gene assigned.
- Acetate [extracellular] <-> Acetate [periplasm]. acetate diffusion extracellular to periplasm, no gene assigned.
- Acetate [periplasm] <-> Acetate [cytoplasm]. acetate transporter, periplasmatic, no gene assigned.
- Adenosine [extracellular] <-> Adenosine [periplasm]. Adenosine diffusion extracellular to periplasm, no gene assigned.
- Adenosine [periplasm] + H+ [periplasm] <-> Adenosine [cytoplasm] + H+ [cytoplasm]. Adenosine Transport Cnt3, periplasmatic, no gene assigned.
- Adenosylcobalamin [extracellular] <-> Adenosylcobalamin [periplasm]. Adenosylcobalamin diffusion extracellular to periplasm, no gene assigned.
- Adenosylcobalamin [periplasm] + ATP [cytoplasm] + H2O [cytoplasm] -> Adenosylcobalamin [cytoplasm] + ADP [cytoplasm] + H+ [cytoplasm] + phosphate [cytoplasm]. Adenosylcobalamin transport via ABC system, periplasmatic, no gene assigned.
- Adenosylcobalamin [cytoplasm] -> Adenosylcobalamin [periplasm]. Release of B12 by SIMPle Diffusion, periplasmatic, no gene assigned.
- 2-Oxoglutarate [extracellular] <-> 2-Oxoglutarate [periplasm]. 2-Oxoglutarate diffusion extracellular to periplasm, no gene assigned.
- 2-Oxoglutarate [periplasm] + H+ [periplasm] <-> 2-Oxoglutarate [cytoplasm] + H+ [cytoplasm]. 2-oxoglutarate reversible transport via symport, periplasmatic, no gene assigned.
- L-alanyl-L-aspartate [extracellular] <-> L-alanyl-L-aspartate [periplasm]. L-alanyl-L-aspartate diffusion extracellular to periplasm, no gene assigned.
- L-alanyl-L-aspartate [periplasm] + ATP [cytoplasm] + H2O [cytoplasm] -> ADP [cytoplasm] + L-alanyl-L-aspartate [cytoplasm] + H+ [cytoplasm] + phosphate [cytoplasm]. L-alanyl-L-aspartate transport via ABC system, periplasmatic, no gene assigned.
- L-alanyl-L-glutamine [extracellular] <-> L-alanyl-L-glutamine [periplasm]. L-alanyl-L-glutamine diffusion extracellular to periplasm, no gene assigned.
- L-alanyl-L-glutamine [periplasm] + ATP [cytoplasm] + H2O [cytoplasm] -> ADP [cytoplasm] + L-alanyl-L-glutamine [cytoplasm] + H+ [cytoplasm] + phosphate [cytoplasm]. L-alanyl-L-glutamine transport via ABC system, periplasmatic, no gene assigned.
- L-alanyl-L-glutamate [extracellular] <-> L-alanyl-L-glutamate [periplasm]. L-alanyl-L-glutamate diffusion extracellular to periplasm, no gene assigned.
- L-alanyl-L-glutamate [periplasm] + ATP [cytoplasm] + H2O [cytoplasm] -> ADP [cytoplasm] + L-alanyl-L-glutamate [cytoplasm] + H+ [cytoplasm] + phosphate [cytoplasm]. L-alanyl-L-glutamate transport via ABC system, periplasmatic, no gene assigned.
- L-alanylglycine [extracellular] <-> L-alanylglycine [periplasm]. L-alanylglycine diffusion extracellular to periplasm, no gene assigned.
- L-alanylglycine [periplasm] + ATP [cytoplasm] + H2O [cytoplasm] -> ADP [cytoplasm] + L-alanylglycine [cytoplasm] + H+ [cytoplasm] + phosphate [cytoplasm]. L-alanylglycine transport via ABC system, periplasmatic, no gene assigned.
- L-alanyl-L-histidine [extracellular] <-> L-alanyl-L-histidine [periplasm]. L-alanyl-L-histidine diffusion extracellular to periplasm, no gene assigned.
- L-alanyl-L-histidine [periplasm] + ATP [cytoplasm] + H2O [cytoplasm] -> ADP [cytoplasm] + L-alanyl-L-histidine [cytoplasm] + H+ [cytoplasm] + phosphate [cytoplasm]. L-alanyl-L-histidine transport via ABC system, periplasmatic, no gene assigned.
- L-alanyl-L-leucine [extracellular] <-> L-alanyl-L-leucine [periplasm]. L-alanyl-L-leucine diffusion extracellular to periplasm, no gene assigned.
- L-alanyl-L-leucine [periplasm] + ATP [cytoplasm] + H2O [cytoplasm] -> ADP [cytoplasm] + L-alanyl-L-leucine [cytoplasm] + H+ [cytoplasm] + phosphate [cytoplasm]. L-alanyl-L-leucine transport via ABC system, periplasmatic, no gene assigned.
- L-alanyl-L-threonine [extracellular] <-> L-alanyl-L-threonine [periplasm]. L-alanyl-L-threonine diffusion extracellular to periplasm, no gene assigned.
- L-alanyl-L-threonine [periplasm] + ATP [cytoplasm] + H2O [cytoplasm] -> ADP [cytoplasm] + L-alanyl-L-threonine [cytoplasm] + H+ [cytoplasm] + phosphate [cytoplasm]. L-alanyl-L-threonine transport via ABC system, periplasmatic, no gene assigned.
- D-alanine [extracellular] <-> D-alanine [periplasm]. D-alanine diffusion extracellular to periplasm, no gene assigned.
- D-alanine [periplasm] + H+ [periplasm] <-> D-alanine [cytoplasm] + H+ [cytoplasm]. D-Alanine Transport via Proton Symport, periplasmatic, no gene assigned.
- L-alanine [extracellular] <-> L-alanine [periplasm]. L-alanine diffusion extracellular to periplasm, no gene assigned.
- L-alanine [periplasm] + H+ [periplasm] <-> L-alanine [cytoplasm] + H+ [cytoplasm]. L-Alanine Reversible Transport via Proton Symport, periplasmatic, no gene assigned.
- Allantoin [extracellular] <-> Allantoin [periplasm]. Allantoin diffusion extracellular to periplasm, no gene assigned.
- Allantoin [periplasm] + H+ [periplasm] <-> Allantoin [cytoplasm] + H+ [cytoplasm]. Allatoin transport in via proton symport, periplasmatic, no gene assigned.
- L-arabinose [extracellular] <-> L-arabinose [periplasm]. L-arabinose diffusion extracellular to periplasm, no gene assigned.
- L-arabinose [periplasm] + ATP [cytoplasm] + H2O [cytoplasm] -> ADP [cytoplasm] + L-arabinose [cytoplasm] + H+ [cytoplasm] + phosphate [cytoplasm]. L-arabinose transport via ABC system, periplasmatic (EC 3.6.3.17), no gene assigned.
- Arbutin [extracellular] <-> Arbutin [periplasm]. Arbutin diffusion extracellular to periplasm, no gene assigned.
- Arbutin [periplasm] + Phosphoenolpyruvate [cytoplasm] -> Arbutin 6-phosphate [cytoplasm] + Pyruvate [cytoplasm]. arbutin transport via PEP:Pyr PTS, periplasmatic, no gene assigned.
- L-arginine [extracellular] <-> L-arginine [periplasm]. L-arginine diffusion extracellular to periplasm, no gene assigned.
- L-arginine [periplasm] + ATP [cytoplasm] + H2O [cytoplasm] -> ADP [cytoplasm] + L-arginine [cytoplasm] + H+ [cytoplasm] + phosphate [cytoplasm]. L-arginine transport via ABC system, periplasmatic (EC 3.6.3.21), no gene assigned.
- L-arginine [periplasm] + Ornithine [cytoplasm] <-> L-arginine [cytoplasm] + Ornithine [periplasm]. Y+Lat2 Utilized Transport, periplasmatic, no gene assigned.
- ATP [cytoplasm] + H2O [cytoplasm] + Ornithine [periplasm] -> ADP [cytoplasm] + H+ [cytoplasm] + Ornithine [cytoplasm] + phosphate [cytoplasm]. ornithine transport via ABC system, periplasmatic (EC 3.6.3.21), no gene assigned.
- Ornithine [extracellular] <-> Ornithine [periplasm]. Ornithine diffusion extracellular to periplasm, no gene assigned.
- arsenite [extracellular] <-> arsenite [periplasm]. arsenite diffusion extracellular to periplasm, no gene assigned.
- arsenite [periplasm] <-> arsenite [cytoplasm]. arsenite transport via diffusion, periplasmatic, no gene assigned.
- arsenate [extracellular] <-> arsenate [periplasm]. arsenate diffusion extracellular to periplasm, no gene assigned.
- arsenate [periplasm] <-> arsenate [cytoplasm]. Arsenate transport via permease, periplasmatic, no gene assigned.
- L-aspartate [extracellular] <-> L-aspartate [periplasm]. L-aspartate diffusion extracellular to periplasm, no gene assigned.
- L-aspartate [periplasm] + ATP [cytoplasm] + H2O [cytoplasm] -> ADP [cytoplasm] + L-aspartate [cytoplasm] + H+ [cytoplasm] + phosphate [cytoplasm]. L-aspartate transport via ABC system, periplasmatic (EC 3.6.3.21), no gene assigned.
- L-aspartate [periplasm] + 2 H+ [periplasm] -> L-aspartate [cytoplasm] + 2 H+ [cytoplasm]. Aspartate transport via proton symport (2 H) irreversible, periplasmatic, no gene assigned.
- L-aspartate [periplasm] + 3 H+ [periplasm] -> L-aspartate [cytoplasm] + 3 H+ [cytoplasm]. L-asparate transport via proton symport (3 H), periplasmatic, no gene assigned.
- (R)-3-hydroxybutyrate [extracellular] <-> (R)-3-hydroxybutyrate [periplasm]. (R)-3-hydroxybutyrate diffusion extracellular to periplasm, no gene assigned.
- (R)-3-hydroxybutyrate [periplasm] <-> (R)-3-hydroxybutyrate [cytoplasm]. Transport of (R)-3-hydroxybutanoate [extraorganism-cytosol](passive), periplasmatic, no gene assigned.
- R R 2 3 Butanediol [extracellular] <-> R R 2 3 Butanediol [periplasm]. R 2 3 Butanediol diffusion extracellular to periplasm, no gene assigned.
- R R 2 3 Butanediol [cytoplasm] <-> R R 2 3 Butanediol [periplasm]. R R butanediol transport inout via diffusion reversible, periplasmatic, no gene assigned.
- butanesulfonate [extracellular] <-> butanesulfonate [periplasm]. butanesulfonate diffusion extracellular to periplasm, no gene assigned.
- ATP [cytoplasm] + butanesulfonate [periplasm] + H2O [cytoplasm] -> ADP [cytoplasm] + butanesulfonate [cytoplasm] + H+ [cytoplasm] + phosphate [cytoplasm]. butanesulfonate transport via ABC system, periplasmatic, no gene assigned.
- Benzamide [periplasm] + H+ [periplasm] <-> Benzamide [cytoplasm] + H+ [cytoplasm]. Benzamide transport via proton symport, periplasm, no gene assigned.
- benzoate [cytoplasm] -> benzoate [periplasm]. beta-glucuronidase reaction product export Benzoate, periplasmatic, no gene assigned.
- benzoate [extracellular] <-> benzoate [periplasm]. benzoate diffusion extracellular to periplasm, no gene assigned.
- calcium(2+) [extracellular] <-> calcium(2+) [periplasm]. calcium(2+) diffusion extracellular to periplasm (EC 3.6.3.8), no gene assigned.
- calcium(2+) [periplasm] + H+ [cytoplasm] -> calcium(2+) [cytoplasm] + H+ [periplasm]. Calcium transport via proton antiport, irreversible, periplasmatic, no gene assigned.
- Cob(I)alamin [extracellular] <-> Cob(I)alamin [periplasm]. Cob(I)alamin diffusion extracellular to periplasm, no gene assigned.
- ATP [cytoplasm] + Cob(I)alamin [periplasm] + H2O [cytoplasm] -> ADP [cytoplasm] + Cob(I)alamin [cytoplasm] + H+ [cytoplasm] + phosphate [cytoplasm]. Cob(1)alamin transport via ABC system, periplasmatic (EC 3.6.3.33), no gene assigned.
- Cob(I)alamin [cytoplasm] -> Cob(I)alamin [periplasm]. Cobalamin secretion, periplasmatic, no gene assigned.
- Cob(II)alamin [extracellular] <-> Cob(II)alamin [periplasm]. Cob(II)alamin diffusion extracellular to periplasm, no gene assigned.
- ATP [cytoplasm] + Cob(II)alamin [periplasm] + H2O [cytoplasm] -> ADP [cytoplasm] + Cob(II)alamin [cytoplasm] + H+ [cytoplasm] + phosphate [cytoplasm]. Cob(II)alamin transport via ABC system, periplasmatic, no gene assigned.
- ATP [cytoplasm] + Cadmium [cytoplasm] + H2O [cytoplasm] -> ADP [cytoplasm] + Cadmium [periplasm] + H+ [cytoplasm] + phosphate [cytoplasm]. cadmium transport out via ABC system, periplasmatic, no gene assigned.
- Cadmium [extracellular] <-> Cadmium [periplasm]. Cadmium diffusion extracellular to periplasm, no gene assigned.
- cellobiose [extracellular] <-> cellobiose [periplasm]. cellobiose diffusion extracellular to periplasm, no gene assigned.
- cellobiose [periplasm] + Phosphoenolpyruvate [cytoplasm] -> 6-Phospho-beta-D-glucosyl-(1,4)-D-glucose [cytoplasm] + Pyruvate [cytoplasm]. cellobiose transport via PEPPyr PTS, periplasmatic, no gene assigned.
- L-cysteinylglycine [extracellular] <-> L-cysteinylglycine [periplasm]. L-cysteinylglycine diffusion extracellular to periplasm, no gene assigned.
- ATP [cytoplasm] + L-cysteinylglycine [periplasm] + H2O [cytoplasm] -> ADP [cytoplasm] + L-cysteinylglycine [cytoplasm] + H+ [cytoplasm] + phosphate [cytoplasm]. L-cysteinylglycine transport via ABC system, periplasmatic, no gene assigned.
- Choline [extracellular] <-> Choline [periplasm]. Choline diffusion extracellular to periplasm, no gene assigned.
- Choline [periplasm] + H+ [periplasm] <-> Choline [cytoplasm] + H+ [cytoplasm]. choline transport via proton symport, reversible, periplasmatic, no gene assigned.
- Citrate [extracellular] <-> Citrate [periplasm]. Citrate diffusion extracellular to periplasm, no gene assigned.
- Citrate [periplasm] + H+ [periplasm] -> Citrate [cytoplasm] + H+ [cytoplasm]. citrate transport in via proton symport, periplasmatic, no gene assigned.
- ATP [cytoplasm] + 2 Citrate [periplasm] + Fe3+ [periplasm] + H2O [cytoplasm] -> ADP [cytoplasm] + 2 Citrate [cytoplasm] + Fe3+ [cytoplasm] + H+ [cytoplasm] + phosphate [cytoplasm]. iron (III) dicitrate transport via ABC system, periplasmatic, no gene assigned.
- Chloride [extracellular] <-> Chloride [periplasm]. Chloride diffusion extracellular to periplasm, no gene assigned.
- Chloride [periplasm] <-> Chloride [cytoplasm]. Major Facilitator(MFS) TCDB:2.A.1.14.6, periplasmatic, no gene assigned.
- CO2 [extracellular] <-> CO2 [periplasm]. carbon dioxide diffusion extracellular to periplasm, no gene assigned.
- CO2 [periplasm] <-> CO2 [cytoplasm]. CO2 Transporter via Diffusion, periplasmatic, no gene assigned.
- Co2+ [extracellular] <-> Co2+ [periplasm]. Co2+ diffusion extracellular to periplasm, no gene assigned.
- Co2+ [cytoplasm] <-> Co2+ [periplasm]. cobalt transport in/out via permease (no H+), periplasmatic, no gene assigned.
- cytosine [extracellular] <-> cytosine [periplasm]. cytosine diffusion extracellular to periplasm, no gene assigned.
- cytosine [periplasm] + H+ [periplasm] -> cytosine [cytoplasm] + H+ [cytoplasm]. cytosine transport in via proton symport, periplasmatic, no gene assigned.
- Cu2+ [extracellular] <-> Cu2+ [periplasm]. Cu2+ diffusion extracellular to periplasm, no gene assigned.
- ATP [cytoplasm] + Cu2+ [periplasm] + H2O [cytoplasm] -> ADP [cytoplasm] + Cu2+ [cytoplasm] + H+ [cytoplasm] + phosphate [cytoplasm]. Copper transport via ABC system, periplasmatic, no gene assigned.
- ATP [cytoplasm] + Cu2+ [cytoplasm] + H2O [cytoplasm] -> ADP [cytoplasm] + Cu2+ [periplasm] + H+ [cytoplasm] + phosphate [cytoplasm]. Copper export via ATPase, periplasmatic, no gene assigned.
- Cytidine [extracellular] <-> Cytidine [periplasm]. Cytidine diffusion extracellular to periplasm, no gene assigned.
- Cytidine [periplasm] + H+ [periplasm] <-> Cytidine [cytoplasm] + H+ [cytoplasm]. Cytidine Transport in via Proton Symport, Reversible, periplasmatic, no gene assigned.
- Diacetyl [cytoplasm] + H+ [periplasm] -> Diacetyl [periplasm] + H+ [cytoplasm]. diacetyl transport out via proton antiport, periplasmatic, no gene assigned.
- Diacetyl [extracellular] <-> Diacetyl [periplasm]. Diacetyl diffusion extracellular to periplasm, no gene assigned.
- 2-deoxyadenosine [extracellular] <-> 2-deoxyadenosine [periplasm]. 2-deoxyadenosine diffusion extracellular to periplasm, no gene assigned.
- 2-deoxyadenosine [periplasm] + H+ [periplasm] <-> 2-deoxyadenosine [cytoplasm] + H+ [cytoplasm]. deoxyadenosine transport in via proton symport reversible, periplasmatic, no gene assigned.
- Deoxycytidine [extracellular] <-> Deoxycytidine [periplasm]. Deoxycytidine diffusion extracellular to periplasm, no gene assigned.
- Deoxycytidine [periplasm] + H+ [periplasm] <-> Deoxycytidine [cytoplasm] + H+ [cytoplasm]. deoxycytidine transport in via proton symport reversible, periplasmatic, no gene assigned.
- Deoxyguanosine [extracellular] <-> Deoxyguanosine [periplasm]. Deoxyguanosine diffusion extracellular to periplasm, no gene assigned.
- Deoxyguanosine [periplasm] + H+ [periplasm] -> Deoxyguanosine [cytoplasm] + H+ [cytoplasm]. deoxyguanosine transport in via proton symport, periplasmatic, no gene assigned.
- 2,3-dihydroxicinnamic acid [extracellular] <-> 2,3-dihydroxicinnamic acid [periplasm]. 2,3-dihydroxicinnamic acid diffusion extracellular to periplasm, no gene assigned.
- 2,3-dihydroxicinnamic acid [periplasm] + H+ [periplasm] <-> 2,3-dihydroxicinnamic acid [cytoplasm] + H+ [cytoplasm]. 2,3-dihydroxicinnamic acid transport in via proton symport reversible, periplasmatic, no gene assigned.
- 3-(2,3-Dihydroxyphenyl)propanoate [extracellular] <-> 3-(2,3-Dihydroxyphenyl)propanoate [periplasm]. 3-(2,3-Dihydroxyphenyl)propanoate diffusion extracellular to periplasm, no gene assigned.
- 3-(2,3-Dihydroxyphenyl)propanoate [periplasm] + H+ [periplasm] <-> 3-(2,3-Dihydroxyphenyl)propanoate [cytoplasm] + H+ [cytoplasm]. 3-(2,3-Dihydroxyphenyl)propanoate transport in via proton symport reversible, periplasmatic, no gene assigned.
- Deoxyinosine [extracellular] <-> Deoxyinosine [periplasm]. Deoxyinosine diffusion extracellular to periplasm, no gene assigned.
- Deoxyinosine [periplasm] + H+ [periplasm] -> Deoxyinosine [cytoplasm] + H+ [cytoplasm]. deoxyinosine transport in via proton symport, periplasmatic, no gene assigned.
- 2-deoxy-D-ribose [extracellular] <-> 2-deoxy-D-ribose [periplasm]. 2-deoxy-D-ribose diffusion extracellular to periplasm, no gene assigned.
- ATP [cytoplasm] + 2-deoxy-D-ribose [periplasm] + H2O [cytoplasm] -> ADP [cytoplasm] + 2-deoxy-D-ribose [cytoplasm] + H+ [cytoplasm] + phosphate [cytoplasm]. Deoxyribose transport via ABC system, periplasmatic, no gene assigned.
- Deoxyuridine [extracellular] <-> Deoxyuridine [periplasm]. Deoxyuridine diffusion extracellular to periplasm, no gene assigned.
- Deoxyuridine [periplasm] + H+ [periplasm] -> Deoxyuridine [cytoplasm] + H+ [cytoplasm]. deoxyuridine transport in via proton symport, periplasmatic, no gene assigned.
- Ethanolamine [extracellular] <-> Ethanolamine [periplasm]. etha[c] diffusion extracellular to periplasm, no gene assigned.
- Ethanolamine [periplasm] + H+ [periplasm] -> Ethanolamine [cytoplasm] + H+ [cytoplasm]. Ethanolamine transport in via proton symport, periplasmatic, no gene assigned.
- ethanesulfonate [extracellular] <-> ethanesulfonate [periplasm]. ethanesulfonate diffusion extracellular to periplasm, no gene assigned.
- ATP [cytoplasm] + ethanesulfonate [periplasm] + H2O [cytoplasm] -> ADP [cytoplasm] + ethanesulfonate [cytoplasm] + H+ [cytoplasm] + phosphate [cytoplasm]. ethanesulfonate transport via ABC system, periplasmatic, no gene assigned.
- Ethanol [extracellular] <-> Ethanol [periplasm]. ethanol diffusion extracellular to periplasm, no gene assigned.
- Ethanol [periplasm] + H+ [periplasm] <-> Ethanol [cytoplasm] + H+ [cytoplasm]. ethanol reversible transport via proton symport, periplasmatic, no gene assigned.
- formaldehyde [extracellular] <-> formaldehyde [periplasm]. formaldehyde diffusion extracellular to periplasm, no gene assigned.
- formaldehyde [periplasm] <-> formaldehyde [cytoplasm]. Free Diffusion, periplasmatic, no gene assigned.
- Fe2+ [extracellular] <-> Fe2+ [periplasm]. Fe2+ diffusion extracellular to periplasm, no gene assigned.
- ATP [cytoplasm] + Fe2+ [periplasm] + H2O [cytoplasm] -> ADP [cytoplasm] + Fe2+ [cytoplasm] + H+ [cytoplasm] + phosphate [cytoplasm]. iron (II) transport via ABC system, periplasmatic, no gene assigned.
- Fe3+ [extracellular] <-> Fe3+ [periplasm]. Fe3+ diffusion extracellular to periplasm, no gene assigned.
- ATP [cytoplasm] + Fe3+ [periplasm] + H2O [cytoplasm] -> ADP [cytoplasm] + Fe3+ [cytoplasm] + H+ [cytoplasm] + phosphate [cytoplasm]. iron (III) transport via ABC system, periplasmatic (EC 3.6.3.30), no gene assigned.
- Fe3+ [periplasm] -> Fe3+ [cytoplasm]. iron III transport, periplasmatic, no gene assigned.
- Ferrichrome [extracellular] <-> Ferrichrome [periplasm]. Ferrichrome diffusion extracellular to periplasm, no gene assigned.
- ATP [cytoplasm] + Ferrichrome [periplasm] + H2O [cytoplasm] -> ADP [cytoplasm] + Ferrichrome [cytoplasm] + H+ [cytoplasm] + phosphate [cytoplasm]. Ferrichrome transport via ABC module, periplasmatic (EC 3.6.3.34), no gene assigned.
- Formate [extracellular] <-> Formate [periplasm]. Formate diffusion extracellular to periplasm, no gene assigned.
- Formate [periplasm] + H+ [periplasm] <-> Formate [cytoplasm] + H+ [cytoplasm]. formate transport in via proton symport, periplasmatic, no gene assigned.
- D-Fructose [extracellular] <-> D-Fructose [periplasm]. D-Fructose diffusion extracellular to periplasm, no gene assigned.
- D-Fructose [periplasm] + Phosphoenolpyruvate [cytoplasm] -> D-Fructose 1-phosphate [cytoplasm] + Pyruvate [cytoplasm]. D-fructose transport via PEP:Pyr PTS, periplasmatic, no gene assigned.
- D-Fructose [periplasm] <-> D-Fructose [cytoplasm]. Transport of D-Fructose via Uniport, periplasmatic, no gene assigned.
- L-Fucose 1-phosphate [extracellular] <-> L-Fucose 1-phosphate [periplasm]. L-Fucose 1-phosphate diffusion extracellular to periplasm, no gene assigned.
- L-Fucose 1-phosphate [periplasm] + 2 phosphate [cytoplasm] <-> L-Fucose 1-phosphate [cytoplasm] + 2 phosphate [periplasm]. Fucose 1-phosphate transport via phosphate antiport, periplasmatic, no gene assigned.
- L-fucose [extracellular] <-> L-fucose [periplasm]. L-fucose diffusion extracellular to periplasm, no gene assigned.
- 2 L-fucose [periplasm] + H+ [periplasm] <-> 2 L-fucose [cytoplasm] + H+ [cytoplasm]. L-fucose transport via proton symport (2 per proton), periplasmatic, no gene assigned.
- Fumarate [extracellular] <-> Fumarate [periplasm]. Fumarate diffusion extracellular to periplasm, no gene assigned.
- Fumarate [periplasm] + 2 H+ [periplasm] -> Fumarate [cytoplasm] + 2 H+ [cytoplasm]. Fumarate transport via proton symport (2 H), periplasmatic, no gene assigned.
- Fumarate [cytoplasm] <-> Fumarate [periplasm]. Fumarate transport via diffusion, periplasmatic, no gene assigned.
- D-Glucose 6-phosphate [extracellular] <-> D-Glucose 6-phosphate [periplasm]. D-Glucose 6-phosphate diffusion extracellular to periplasm, no gene assigned.
- D-Glucose 6-phosphate [periplasm] + 2 phosphate [cytoplasm] -> D-Glucose 6-phosphate [cytoplasm] + 2 phosphate [periplasm]. Glucose-6-phosphate transport via phosphate antiport, periplasmatic, no gene assigned.
- D-Galactonate [extracellular] <-> D-Galactonate [periplasm]. D-Galactonate diffusion extracellular to periplasm, no gene assigned.
- D-Galactonate [periplasm] + H+ [periplasm] <-> D-Galactonate [cytoplasm] + H+ [cytoplasm]. D-galactonate transport via proton symport, reversible, periplasmatic, no gene assigned.
- D-Galactarate [extracellular] <-> D-Galactarate [periplasm]. D-Galactarate diffusion extracellular to periplasm, no gene assigned.
- D-Galactarate [periplasm] + H+ [periplasm] <-> D-Galactarate [cytoplasm] + H+ [cytoplasm]. galactarate transport in via proton symport, periplasmatic, no gene assigned.
- galactitol [extracellular] <-> galactitol [periplasm]. galactitol diffusion extracellular to periplasm, no gene assigned.
- galactitol [periplasm] + Phosphoenolpyruvate [cytoplasm] -> Galactitol 1-phosphate [cytoplasm] + Pyruvate [cytoplasm]. Galactitol transport via PEP:Pyr PTS, periplasmatic, no gene assigned.
- D-Galacturonate [cytoplasm] + H+ [cytoplasm] <-> D-Galacturonate [periplasm] + H+ [periplasm]. galacturonate transport in via proton symport, periplasmatic, no gene assigned.
- D-Galacturonate [extracellular] <-> D-Galacturonate [periplasm]. D-Galacturonate diffusion extracellular to periplasm, no gene assigned.
- D-Galactose [extracellular] <-> D-Galactose [periplasm]. D-Galactose diffusion extracellular to periplasm, no gene assigned.
- ATP [cytoplasm] + D-Galactose [periplasm] + H2O [cytoplasm] -> ADP [cytoplasm] + D-Galactose [cytoplasm] + H+ [cytoplasm] + phosphate [cytoplasm]. D-galactose transport via ABC system, periplasmatic (EC 3.6.3.17), no gene assigned.
- D-Galactose [periplasm] + 2 H+ [periplasm] <-> D-Galactose [cytoplasm] + 2 H+ [cytoplasm]. D-Galactose Transport via Proton Symport, periplasmatic, no gene assigned.
- D-Glucosamine [extracellular] <-> D-Glucosamine [periplasm]. D-Glucosamine diffusion extracellular to periplasm, no gene assigned.
- D-Glucosamine [periplasm] + Phosphoenolpyruvate [cytoplasm] -> D-Glucosamine 6-phosphate [cytoplasm] + Pyruvate [cytoplasm]. D-glucosamine transport via PEP:Pyr PTS, periplasmatic, no gene assigned.
- glycolaldehyde [extracellular] <-> glycolaldehyde [periplasm]. glycolaldehyde diffusion extracellular to periplasm, no gene assigned.
- glycolaldehyde [periplasm] <-> glycolaldehyde [cytoplasm]. Glycoaldehydye reversible transport, periplasmatic, no gene assigned.
- D-gluconate [extracellular] <-> D-gluconate [periplasm]. D-gluconate diffusion extracellular to periplasm, no gene assigned.
- D-gluconate [periplasm] + H+ [periplasm] <-> D-gluconate [cytoplasm] + H+ [cytoplasm]. D-gluconate transport via proton symport, reversible, periplasmatic, no gene assigned.
- D-glucarate(2-) [extracellular] <-> D-glucarate(2-) [periplasm]. D-glucarate(2-) diffusion extracellular to periplasm, no gene assigned.
- D-glucarate(2-) [periplasm] + H+ [periplasm] <-> D-glucarate(2-) [cytoplasm] + H+ [cytoplasm]. glucarate transport in via proton symport, periplasmatic, no gene assigned.
- D-glucuronate [extracellular] <-> D-glucuronate [periplasm]. D-glucuronate diffusion extracellular to periplasm, no gene assigned.
- D-glucuronate [periplasm] + H+ [periplasm] <-> D-glucuronate [cytoplasm] + H+ [cytoplasm]. glucuronate transport in via proton symport, periplasmatic, no gene assigned.
- D-glucose [extracellular] <-> D-glucose [periplasm]. D-glucose diffusion extracellular to periplasm, no gene assigned.
- ATP [cytoplasm] + D-glucose [periplasm] + H2O [cytoplasm] -> ADP [cytoplasm] + D-glucose [cytoplasm] + H+ [cytoplasm] + phosphate [cytoplasm]. D-glucose transport via ABC system, periplasmatic (EC 3.6.3.17), no gene assigned.
- D-glucose [periplasm] + Phosphoenolpyruvate [cytoplasm] -> D-Glucose 6-phosphate [cytoplasm] + Pyruvate [cytoplasm]. D-glucose transport via PEP:Pyr PTS, periplasmatic, no gene assigned.
- D-glucose [periplasm] + H+ [periplasm] -> D-glucose [cytoplasm] + H+ [cytoplasm]. D-glucose transport in via proton symport, periplasmatic, no gene assigned.
- L-glutamine [extracellular] <-> L-glutamine [periplasm]. L-glutamine diffusion extracellular to periplasm, no gene assigned.
- ATP [cytoplasm] + L-glutamine [periplasm] + H2O [cytoplasm] -> ADP [cytoplasm] + L-glutamine [cytoplasm] + H+ [cytoplasm] + phosphate [cytoplasm]. L-glutamine transport via ABC system, periplasmatic (EC 3.6.3.21), no gene assigned.
- L-glutamate [extracellular] <-> L-glutamate [periplasm]. L-glutamate diffusion extracellular to periplasm, no gene assigned.
- ATP [cytoplasm] + L-glutamate [periplasm] + H2O [cytoplasm] -> ADP [cytoplasm] + L-glutamate [cytoplasm] + H+ [cytoplasm] + phosphate [cytoplasm]. L-glutamate transport via ABC system, periplasmatic (EC 3.6.3.21), no gene assigned.
- L-glutamate [periplasm] + H+ [periplasm] <-> L-glutamate [cytoplasm] + H+ [cytoplasm]. L-glutamate transport via proton symport, reversible, periplasmatic, no gene assigned.
- L-glutamate [periplasm] + Sodium [periplasm] -> L-glutamate [cytoplasm] + Sodium [cytoplasm]. Major Facilitator (Mfs) Tcdb:2.A.18.6.3, periplasmatic, no gene assigned.
- Glycyl-L-asparagine [extracellular] <-> Glycyl-L-asparagine [periplasm]. Glycyl-L-asparagine diffusion extracellular to periplasm, no gene assigned.
- ATP [cytoplasm] + Glycyl-L-asparagine [periplasm] + H2O [cytoplasm] -> ADP [cytoplasm] + Glycyl-L-asparagine [cytoplasm] + H+ [cytoplasm] + phosphate [cytoplasm]. Glycyl-L-asparagine transport via ABC system, periplasmatic, no gene assigned.
- Glycyl-L-aspartate [extracellular] <-> Glycyl-L-aspartate [periplasm]. Glycyl-L-aspartate diffusion extracellular to periplasm, no gene assigned.
- ATP [cytoplasm] + Glycyl-L-aspartate [periplasm] + H2O [cytoplasm] -> ADP [cytoplasm] + Glycyl-L-aspartate [cytoplasm] + H+ [cytoplasm] + phosphate [cytoplasm]. Glycyl-L-aspartate transport via ABC system, periplasmatic, no gene assigned.
- glycine betaine [extracellular] <-> glycine betaine [periplasm]. glycine betaine diffusion extracellular to periplasm, no gene assigned.
- ATP [cytoplasm] + glycine betaine [periplasm] + H2O [cytoplasm] -> ADP [cytoplasm] + glycine betaine [cytoplasm] + H+ [cytoplasm] + phosphate [cytoplasm]. Glycine betaine transport via ABC system, periplasmatic, no gene assigned.
- glycine betaine [periplasm] + H+ [periplasm] <-> glycine betaine [cytoplasm] + H+ [cytoplasm]. Glycine betaine transport via proton symport, reversible, periplasmatic, no gene assigned.
- Glycerol 3-phosphate [extracellular] <-> Glycerol 3-phosphate [periplasm]. Glycerol 3-phosphate diffusion extracellular to periplasm, no gene assigned.
- ATP [cytoplasm] + Glycerol 3-phosphate [periplasm] + H2O [cytoplasm] -> ADP [cytoplasm] + Glycerol 3-phosphate [cytoplasm] + H+ [cytoplasm] + phosphate [cytoplasm]. sn-Glycerol 3-phosphate transport via ABC system, periplasmatic (EC 3.6.3.20), no gene assigned.
- Glycerol 3-phosphate [periplasm] + H+ [periplasm] -> Glycerol 3-phosphate [cytoplasm] + H+ [cytoplasm]. glycerol-3-phosphate transport in via proton symport irreversible, periplasmatic, no gene assigned.
- Gly-Cys [extracellular] <-> Gly-Cys [periplasm]. Gly-Cys diffusion extracellular to periplasm, no gene assigned.
- ATP [cytoplasm] + Gly-Cys [periplasm] + H2O [cytoplasm] -> ADP [cytoplasm] + Gly-Cys [cytoplasm] + H+ [cytoplasm] + phosphate [cytoplasm]. Gly-Cys ABC transporter, periplasmatic, no gene assigned.
- Glycerol [extracellular] <-> Glycerol [periplasm]. Glycerol diffusion extracellular to periplasm, no gene assigned.
- Glycerol [cytoplasm] <-> Glycerol [periplasm]. Glycerol Transport via Channel, periplasmatic, no gene assigned.
- Glycyl-L-glutamine [extracellular] <-> Glycyl-L-glutamine [periplasm]. Glycyl-L-glutamine diffusion extracellular to periplasm, no gene assigned.
- ATP [cytoplasm] + Glycyl-L-glutamine [periplasm] + H2O [cytoplasm] -> ADP [cytoplasm] + Glycyl-L-glutamine [cytoplasm] + H+ [cytoplasm] + phosphate [cytoplasm]. Glycyl-L-glutamine transport via ABC system, periplasmatic, no gene assigned.
- Glycyl-L-glutamate [extracellular] <-> Glycyl-L-glutamate [periplasm]. Glycyl-L-glutamate diffusion extracellular to periplasm, no gene assigned.
- ATP [cytoplasm] + Glycyl-L-glutamate [periplasm] + H2O [cytoplasm] -> ADP [cytoplasm] + Glycyl-L-glutamate [cytoplasm] + H+ [cytoplasm] + phosphate [cytoplasm]. Glycyl-L-glutamate transport via ABC system, periplasmatic, no gene assigned.
- Glycylleucine [extracellular] <-> Glycylleucine [periplasm]. Glycylleucine diffusion extracellular to periplasm, no gene assigned.
- Glycylleucine [periplasm] + H+ [periplasm] -> Glycylleucine [cytoplasm] + H+ [cytoplasm]. Transport of Glycylleucine by the Apical Pept1 Amino Acid Transporters, periplasmatic, no gene assigned.
- Glycyl-L-methionine [extracellular] <-> Glycyl-L-methionine [periplasm]. Glycyl-L-methionine diffusion extracellular to periplasm, no gene assigned.
- ATP [cytoplasm] + Glycyl-L-methionine [periplasm] + H2O [cytoplasm] -> ADP [cytoplasm] + Glycyl-L-methionine [cytoplasm] + H+ [cytoplasm] + phosphate [cytoplasm]. Glycyl-L-methionine transport via ABC system, periplasmatic, no gene assigned.
- Glycylphenylalanine [extracellular] <-> Glycylphenylalanine [periplasm]. Glycylphenylalanine diffusion extracellular to periplasm, no gene assigned.